Organism: Marchantia polymorpha
Source: MapMan bin assignment (MapMan store resource 538)

Genes assigned to this bin (1):
- mapoly0037s0122

MapMan bin: RNA processing > pre-RNA splicing > U2-type-intron-specific major spliceosome > U1/U2/U4/U5-associated Sm accessory ribonucleoprotein complex > component Sm-D2
Identifier: 16.1.1.6.3
Parent bin: RNA processing > pre-RNA splicing > U2-type-intron-specific major spliceosome > U1/U2/U4/U5-associated Sm accessory ribonucleoprotein complex
